Organism: Homo sapiens

Components:
TP53BP1 (TP53-binding protein 1, UniProt Q12888)
USP28 (Ubiquitin carboxyl-terminal hydrolase 28, UniProt Q96RU2)

hu.MAP: huMAP3_05780.1
Evidence: machine learning method evidence used in automatic assertion (ECO:0008004)

Complex: Predicted complex TP53BP1-USP28
Complex Portal accession: CPX-24431